A KEGG organism pathway
Organism: Penaeus chinensis (fleshy prawn) (Eukaryotes > Animals > other Arthropods > Crustaceans)
The steps and any description are KEGG's general ones. This genome's genes are matched to them by orthology.

## Reactions
  Phenylpyruvate <=> L-Phenylalanine. L-Phenylalanine + 2-Oxoglutarate <=> Phenylpyruvate + L-Glutamate (R00694, EC 2.6.1.1, 2.6.1.5). Catalysed by tyrosine aminotransferase: 125044637; aspartate aminotransferase, cytoplasmic: Got1 (125031520); aspartate aminotransferase, mitochondrial: Got2 (125042501).
  3-(4-Hydroxyphenyl)pyruvate <=> L-Tyrosine. L-Tyrosine + 2-Oxoglutarate <=> 3-(4-Hydroxyphenyl)pyruvate + L-Glutamate (R00734, EC 2.6.1.1, 2.6.1.5). Catalysed by tyrosine aminotransferase: 125044637; aspartate aminotransferase, cytoplasmic: Got1; aspartate aminotransferase, mitochondrial: Got2.
  L-Phenylalanine => L-Tyrosine. Tetrahydrobiopterin + L-Phenylalanine + Oxygen <=> Dihydrobiopterin + L-Tyrosine + H2O (R01795, EC 1.14.16.1). Catalysed by phenylalanine-4-hydroxylase: 125027909.

Name of this pathway: Phenylalanine, tyrosine and tryptophan biosynthesis - Penaeus chinensis (fleshy prawn)
KEGG pathway pchn00400
Class: Metabolism > Amino acid metabolism
